A KEGG organism pathway
Organism: Olivibacter sp. LS-1 (Prokaryotes > Bacteria > Bacteroidota > Olivibacter)
Derived from the reference map by orthology, which does not show that the pathway is active here.

[Reactions]
* 2-Oxo-3-hydroxy-4-phosphobutanoate <=> O-Phospho-4-hydroxy-L-threonine. O-Phospho-4-hydroxy-L-threonine + 2-Oxoglutarate <=> 2-Oxo-3-hydroxy-4-phosphobutanoate + L-Glutamate (R05085, EC 2.6.1.52). Catalysed by phosphoserine aminotransferase: serC (FKG96_13250).
* 3-Amino-2-oxopropyl phosphate => Pyridoxine phosphate. 3-Amino-2-oxopropyl phosphate + 1-Deoxy-D-xylulose 5-phosphate <=> Pyridoxine phosphate + Orthophosphate + 2 H2O (R05838, EC 2.6.99.2). Catalysed by pyridoxine 5-phosphate synthase: FKG96_03145.
* Pyridoxine phosphate => Pyridoxal phosphate. Pyridoxine phosphate + Oxygen <=> Hydrogen peroxide + Pyridoxal phosphate (R00278, EC 1.4.3.5). Catalysed by pyridoxamine 5'-phosphate oxidase: pdxH (FKG96_14500).
* O-Phospho-4-hydroxy-L-threonine => 4-Hydroxy-L-threonine. O-Phospho-4-hydroxy-L-threonine + H2O <=> 4-Hydroxy-L-threonine + Orthophosphate (R05086, EC 4.2.3.1). Catalysed by threonine synthase: thrC (FKG96_04075).
* Pyridoxine <=> Pyridoxal. Pyridoxine + Oxygen <=> Pyridoxal + Hydrogen peroxide (R01711, EC 1.4.3.5). Catalysed by pyridoxamine 5'-phosphate oxidase: pdxH.
* Pyridoxamine phosphate => Pyridoxal phosphate. Pyridoxamine phosphate + H2O + Oxygen <=> Pyridoxal phosphate + Ammonia + Hydrogen peroxide (R00277, EC 1.4.3.5). Catalysed by pyridoxamine 5'-phosphate oxidase: pdxH.
* Pyridoxamine <=> Pyridoxal. Pyridoxamine + H2O + Oxygen <=> Pyridoxal + Ammonia + Hydrogen peroxide (R01710, EC 1.4.3.5). Catalysed by pyridoxamine 5'-phosphate oxidase: pdxH.

This pathway is Vitamin B6 metabolism - Olivibacter sp. LS-1.
KEGG pathway oli00750
Class: Metabolism > Metabolism of cofactors and vitamins
